Proteasomal Pup-dependent pathway in Occultella aeris

Class: Protein degradation. Proteins placed by automatic annotation (unreviewed entries).

Other members. Genes: pafA (HALOF300_04565, A0A7M4DQX4), prcA1 (HALOF300_04566, A0A7M4DQX5), prcB (HALOF300_04567, A0A7M4DQX6), pup (HALOF300_04568, A0A7M4DQX7)
